EMBL GEMs Andreesenia angusta DSM 1989: Glutamate metabolism
Organism: Andreesenia angusta DSM 1989
3 reactions and 2 genes.
The model file names no subsystems; reactions are grouped by the subsystem or pathway that their identifiers have in BiGG, VMH, KEGG or MetaCyc, so a group may be only a fragment of its pathway.

reaction | equation | compartment | EC | gene rule | PMID
Glutamine synthetase | ATP + L-Glutamate + Ammonium → ADP + L-Glutamine + H+ + Phosphate | cytosol | 6.3.1.2 | WP_071063434.1 | -
Glutamate dehydrogenase  NAD | L-Glutamate + H2O + NAD+ → 2-Oxoglutarate + H+ + NADH + Ammonium | cytosol | 1.4.1.4 | WP_071064214.1 | -
Glutamate dehydrogenase (NADP) | L-Glutamate + H2O + NADP+ ⇌ 2-Oxoglutarate + H+ + NADPH + Ammonium | cytosol | 1.4.1.4 | WP_071064214.1 | -